A KEGG organism pathway
Organism: Helicoverpa armigera (cotton bollworm) (Eukaryotes > Animals > Insects > Lepidoptera)
Derived from the reference map by orthology, which does not show that the pathway is active here.

Reaction sequence 1
1. Dolichyl phosphate => N-Acetyl-D-glucosaminyldiphosphodolichol. UDP-N-acetyl-alpha-D-glucosamine + Dolichyl phosphate <=> UMP + N-Acetyl-D-glucosaminyldiphosphodolichol (R05969, EC 2.7.8.15). Catalysed by UDP-N-acetylglucosamine--dolichyl-phosphate N-acetylglucosaminephosphotransferase: Alg7 (110371586).
2. N-Acetyl-D-glucosaminyldiphosphodolichol => N,N'-Chitobiosyldiphosphodolichol. UDP-N-acetyl-D-glucosamine + N-Acetyl-D-glucosaminyldiphosphodolichol <=> UDP + N,N'-Chitobiosyldiphosphodolichol (R05970, EC 2.4.1.141). Catalysed by beta-1,4-N-acetylglucosaminyltransferase: Alg13 (110376075); beta-1,4-N-acetylglucosaminyltransferase: Alg14 (110377267).
3. N,N'-Chitobiosyldiphosphodolichol => (GlcNAc)2 (Man)1 (PP-Dol)1. GDP-D-mannose + N,N'-Chitobiosyldiphosphodolichol <=> GDP + G00003 (R05972, EC 2.4.1.142). Catalysed by beta-1,4-mannosyltransferase: Alg1 (110375585).
4. (GlcNAc)2 (Man)1 (PP-Dol)1 => (GlcNAc)2 (Man)2 (PP-Dol)1. GDP-D-mannose + G00003 <=> GDP + G00004 (R05973, EC 2.4.1.132). Catalysed by alpha-1,3/alpha-1,6-mannosyltransferase: Alg2 (135116570).
5. (GlcNAc)2 (Man)2 (PP-Dol)1 => (GlcNAc)2 (Man)3 (PP-Dol)1. GDP-D-mannose + G00004 <=> GDP + G00005 (R06238, EC 2.4.1.257). Catalysed by alpha-1,3/alpha-1,6-mannosyltransferase: Alg2.
6. (GlcNAc)2 (Man)3 (PP-Dol)1 => (GlcNAc)2 (Man)4 (PP-Dol)1. G00005 + GDP-D-mannose <=> G10526 + GDP (R06127, EC 2.4.1.131). Catalysed by alpha-1,2-mannosyltransferase: Alg11 (110380318).
7. (GlcNAc)2 (Man)4 (PP-Dol)1 => (GlcNAc)2 (Man)5 (PP-Dol)1. G10526 + GDP-D-mannose <=> G00006 + GDP (R06128, EC 2.4.1.131). Catalysed by alpha-1,2-mannosyltransferase: Alg11.
8. (GlcNAc)2 (Man)5 (PP-Dol)1 => (GlcNAc)2 (Man)6 (PP-Dol)1. Dolichyl phosphate D-mannose + G00006 <=> Dolichyl phosphate + G10595 (R06258, EC 2.4.1.258). Catalysed by alpha-1,3-mannosyltransferase: Alg3 (110384151).
9. (GlcNAc)2 (Man)6 (PP-Dol)1 => (GlcNAc)2 (Man)7 (PP-Dol)1. Dolichyl phosphate D-mannose + G10595 <=> Dolichyl phosphate + G10596 (R06259, EC 2.4.1.259). Catalysed by alpha-1,2-mannosyltransferase: Alg9 (110383088).
10. (GlcNAc)2 (Man)7 (PP-Dol)1 => (GlcNAc)2 (Man)8 (PP-Dol)1. Dolichyl phosphate D-mannose + G10596 <=> Dolichyl phosphate + G10597 (R06260, EC 2.4.1.260). Catalysed by alpha-1,6-mannosyltransferase: Alg12 (110382926).
11. (GlcNAc)2 (Man)8 (PP-Dol)1 => (GlcNAc)2 (Man)9 (PP-Dol)1. Dolichyl phosphate D-mannose + G10597 <=> Dolichyl phosphate + G00007 (R06261, EC 2.4.1.261). Catalysed by alpha-1,2-mannosyltransferase: Alg9.
12. From the substrate of step 1: Dolichyl phosphate => Dolichyl beta-D-glucosyl phosphate. UDP-glucose + Dolichyl phosphate <=> UDP + Dolichyl beta-D-glucosyl phosphate (R01005, EC 2.4.1.117). Catalysed by dolichyl-phosphate beta-glucosyltransferase: wol (110375182).
13. Dolichyl beta-D-glucosyl phosphate + (GlcNAc)2 (Man)9 (PP-Dol)1 => (Glc)1 (GlcNAc)2 (Man)9 (PP-Dol)1. Dolichyl D-glucosyl phosphate + G00007 <=> Dolichyl phosphate + G10598 (R06262, EC 2.4.1.267). Catalysed by alpha-1,3-glucosyltransferase: gny (110370956).
14. (Glc)1 (GlcNAc)2 (Man)9 (PP-Dol)1 => (Glc)2 (GlcNAc)2 (Man)9 (PP-Dol)1. Dolichyl D-glucosyl phosphate + G10598 <=> Dolichyl phosphate + G10599 (R06263, EC 2.4.1.265). Catalysed by alpha-1,3-glucosyltransferase: xit (110372356).
15. (Glc)2 (GlcNAc)2 (Man)9 (PP-Dol)1 => (Glc)3 (GlcNAc)2 (Man)9 (PP-Dol)1. Dolichyl D-glucosyl phosphate + G10599 <=> Dolichyl phosphate + G00008 (R06264, EC 2.4.1.256). Catalysed by alpha-1,2-glucosyltransferase: Alg10 (110381419).

Reaction sequence 2
1. (Glc)3 (GlcNAc)2 (Man)9 (Asn)1 => (Glc)2 (GlcNAc)2 (Man)9 (Asn)1. H2O + G00009 <=> beta-D-Glucose + G00171 (R05979, EC 3.2.1.106). Catalysed by mannosyl-oligosaccharide glucosidase: GCS1 (110380113).
2. (Glc)2 (GlcNAc)2 (Man)9 (Asn)1 => (Glc)1 (GlcNAc)2 (Man)9 (Asn)1. H2O + G00171 <=> D-Glucose + G00010 (R05980, EC 3.2.1.207). Catalysed by mannosyl-oligosaccharide alpha-1,3-glucosidase: GCS2alpha (110381483).
3. (Glc)1 (GlcNAc)2 (Man)9 (Asn)1 => (GlcNAc)2 (Man)9 (Asn)1. H2O + G00010 <=> D-Glucose + G00011 (R05981, EC 3.2.1.207). Catalysed by mannosyl-oligosaccharide alpha-1,3-glucosidase: GCS2alpha.
4. (GlcNAc)2 (Man)9 (Asn)1 => (GlcNAc)2 (Man)8 (Asn)1. H2O + G00011 <=> D-Mannose + G10694 (R06722, EC 3.2.1.209). Catalysed by endoplasmic reticulum Man9GlcNAc2 1,2-alpha-mannosidase: alpha-Man-Ib (110377795).
5. (GlcNAc)2 (Man)8 (Asn)1 => (GlcNAc)2 (Man)5 (Asn)1. G10694 + 3 H2O <=> G00012 + 3 D-Mannose (R12479, EC 3.2.1.113). Catalysed by mannosyl-oligosaccharide alpha-1,2-mannosidase: 110383953.

Further reactions
  (GlcNAc)3 (Man)5 (Asn)1 => (GlcNAc)3 (Man)3 (Asn)1. G00013 + 2 H2O <=> G00014 + 2 alpha-D-Mannose (R05984, EC 3.2.1.114). Catalysed by alpha-mannosidase II: alpha-Man-IIa (110380432).
  (GlcNAc)4 (Man)3 (Asn)1 => (GlcNAc)5 (Man)3 (Asn)1. UDP-N-acetyl-D-glucosamine + G00015 <=> UDP + G00020 (R05987, EC 2.4.1.145). Catalysed by alpha-1,3-mannosylglycoprotein beta-1,4-N-acetylglucosaminyltransferase A/B: Mgat4a (110376541).
  (GlcNAc)4 (Man)3 (Asn)1 => Core fucose. GDP-L-fucose + G00015 <=> GDP + Core fucose (R05988, EC 2.4.1.68). Catalysed by glycoprotein 6-alpha-L-fucosyltransferase: FucT6 (110372143).
  (Glc)3 (GlcNAc)2 (Man)9 (PP-Dol)1 + Protein asparagine => Dolichyl diphosphate + (Glc)3 (GlcNAc)2 (Man)9 (Asn)1. Protein asparagine + G00008 <=> Dolichyl diphosphate + G00009 (R05976, EC 2.4.99.18). Catalysed by dolichyl-diphosphooligosaccharide---protein glycosyltransferase subunit 4: 110382417; dolichyl-diphosphooligosaccharide---protein glycosyltransferase: Stt3A (110376573); dolichyl-diphosphooligosaccharide---protein glycosyltransferase subunit 1 (ribophorin I): 110377511; dolichyl-diphosphooligosaccharide---protein glycosyltransferase subunit 2 (ribophorin II): OstDelta (110381826); dolichyl-diphosphooligosaccharide---protein glycosyltransferase subunit DAD1/OST2: Dad1 (110376296); dolichyl-diphosphooligosaccharide---protein glycosyltransferase subunit DDOST/WBP1: Ost48 (110372725); dolichyl-diphosphooligosaccharide---protein glycosyltransferase subunit MAGT1/TUSC3: Ostgamma (110370979); oligosaccharyltransferase complex subunit OSTC: 110379692; transmembrane protein 258: kud (110380016); dolichyl-diphosphooligosaccharide--protein glycosyltransferase subunit KCP2: 110380484.
  Dolichol => Dolichyl phosphate. CTP + Dolichol <=> CDP + Dolichyl phosphate (R01018, EC 2.7.1.108). Catalysed by dolichol kinase: Dolk (110384280).
  GDP-mannose + Dolichyl phosphate => Dolichyl phosphate D-mannose. GDP-mannose + Dolichyl phosphate <=> GDP + Dolichyl phosphate D-mannose (R01009, EC 2.4.1.83). Catalysed by dolichol-phosphate mannosyltransferase: Dpm1 (110380749); dolichol-phosphate mannosyltransferase subunit 3: Dpm3 (110379070).
  Dolichyl diphosphate => Dolichyl phosphate. Dolichyl diphosphate + H2O <=> Dolichyl phosphate + Orthophosphate (R01004, EC 3.6.1.43). Catalysed by dolichyldiphosphatase: 110379407.
  Polyprenol => Dolichol. Dolichol + NADP+ <=> Polyprenol + NADPH + H+ (R12299, EC 1.3.1.94). Catalysed by 3-oxo-5-alpha-steroid 4-dehydrogenase 3 / polyprenol reductase: 110370980.
  ditrans,polycis-Polyprenal => Dolichal. Dolichal + NADP+ <=> ditrans,polycis-Polyprenal + NADPH + H+ (R13444, EC 1.3.1.94). Catalysed by 3-oxo-5-alpha-steroid 4-dehydrogenase 3 / polyprenol reductase: 110370980.

Interactions and regulation (reference wiring, genes placed by orthology)
  alpha-Man-Ib is linked to 110383953 [MAN1A_C] (relation type not given).

Name of this pathway: N-Glycan biosynthesis - Helicoverpa armigera (cotton bollworm)
KEGG pathway haw00510
Class: Metabolism > Glycan biosynthesis and metabolism

Modules complete in this genome
  N-glycan precursor biosynthesis (M00055)
  N-glycosylation by oligosaccharyltransferase (M00072)
  N-glycan precursor trimming (M00073)
